A KEGG organism pathway
Organism: Propionibacterium australiense (Prokaryotes > Bacteria > Actinomycetota > Propionibacterium)
Projected from a reference pathway through KEGG orthologs, so not all of it need apply to this organism.

[Genes]
* secA (NCTC13651_01112): preprotein translocase subunit SecA [K03070; EC 7.4.2.8]
* secDF (NCTC13651_01355): preprotein translocase subunit SecD [K03072]
* secF (NCTC13651_01354): preprotein translocase subunit SecF [K03074]
* secY (NCTC13651_00776): preprotein translocase subunit SecY [K03076]
* ffh (NCTC13651_02272): signal recognition particle subunit SRP54 [K03106; EC 3.6.5.4]
* ftsY (NCTC13651_02273): fused signal recognition particle receptor [K03110]
* tatAd (NCTC13651_00900): sec-independent protein translocase protein TatA [K03116]
* tatB (NCTC13651_00674): sec-independent protein translocase protein TatB [K03117]
* tatC2 (NCTC13651_00901): sec-independent protein translocase protein TatC [K03118]
* yajC (NCTC13651_01356): preprotein translocase subunit YajC [K03210]
* yidC (NCTC13651_00135): YidC/Oxa1 family membrane protein insertase [K03217]

Name of this pathway: Bacterial secretion system - Propionibacterium australiense
KEGG pathway paus03070
Class: Environmental Information Processing > Membrane transport
